Pathway: Streptomycin biosynthesis - Yersinia canariae
KEGG pathway yca00521
Organism: Yersinia canariae (Prokaryotes > Bacteria > Enterobacteria > Yersinia)
Genes are placed on KEGG's reference pathway by orthology. The organism may not use every step.
Only part of this genome's gene assignments is listed here.
Class: Metabolism > Biosynthesis of other secondary metabolites

Streptomycin is an aminocyclitol-aminoglycoside antibiotic produced by Streptomyces griseus. Streptomycin consists of aminocyclitol (streptidine), 6-deoxyhexose (streptose), and N-methyl-L-glucosamine moieties, which are formed by independent biosynthetic pathways. All of the moieties are derived from D-glucose. The streptidine moiety is synthesized via myo-inositol, which is then oxidized at C-1 and transaminated to give scyllo-inosamine. After phosphorylation, the compound is transamidinated by arginine. The same procedure is repeated at the C-3 position. The streptose moiety is made from D-glucose via a dTDP-glucose pathway. The exact biosynthetic route for the N-methyl-L-glucosamine moiety is unknown, though the biosynthetic gene cluster have been proposed.

dTDP-L-Rha biosynthesis, Glc-1P => dTDP-L-Rha (module M00793, partly present)
(1) D-Glucose 1-phosphate => dTDP-glucose. dTTP + D-Glucose 1-phosphate <=> Diphosphate + dTDP-glucose (R02328, EC 2.7.7.24). Catalysed by glucose-1-phosphate thymidylyltransferase: rfbA (F0T03_00895).
(2) dTDP-glucose => dTDP-4-oxo-6-deoxy-D-glucose. dTDP-glucose <=> dTDP-4-oxo-6-deoxy-D-glucose + H2O (R06513, EC 4.2.1.46). Catalysed by dTDP-glucose 4,6-dehydratase: rffG (F0T03_00890).
(3) dTDP-4-oxo-6-deoxy-D-glucose => dTDP-4-dehydro-beta-L-rhamnose. Reaction R06514.
(4) dTDP-4-dehydro-beta-L-rhamnose => dTDP-L-rhamnose. Reaction R02777.

Further reactions
D-Glucose 1-phosphate <=> D-Glucose 6-phosphate (R08639, EC 5.4.2.2). Catalysed by phosphoglucomutase: F0T03_15470.
1D-myo-Inositol 3-phosphate => myo-Inositol. 1D-myo-Inositol 3-phosphate + H2O <=> myo-Inositol + Orthophosphate (R01187, EC 3.1.3.25). Catalysed by myo-inositol-1(or 4)-monophosphatase: suhB (F0T03_05730).
D-Glucose => D-Glucose 6-phosphate. ATP + D-Glucose <=> ADP + D-Glucose 6-phosphate (R00299, EC 2.7.1.2). Catalysed by glucokinase: F0T03_06865.
